One subsystem of Aeromonas_bestiarum_S11_bc11_testmultiplegenomes (TheMEMOLab/SalmonMicrobialGenomeAtlas_SMGA), a genome-scale metabolic model of Aeromonas bestiarum: 21 reactions and 21 genes.

1. L-aspartate oxidase, EC 1.4.3.16, 1.4.3.2
   L-aspartate + H2O + O2 -> Hydrogen peroxide + Ammonium + Oxaloacetate  (cytosol)
   Genes: Aeromonas_bestiarum_S11_bc11__testmultiplegenomes.RAST.CDS.1159

2. L-aspartate oxidase, EC 1.5.99
   L-aspartate + Fumarate -> H+ + Iminoaspartate + Succinate  (cytosol)

3. quinolinate synthase, EC 2.5.1.72
   Dihydroxyacetone phosphate + Iminoaspartate -> 2 H2O + phosphate + quinolinate(2-)  (cytosol)
   Genes: Aeromonas_bestiarum_S11_bc11__testmultiplegenomes.RAST.CDS.4153

4. Nicotinate-Nucleotide Diphosphorylase (Carboxylating), EC 2.4.2.19
   2 H+ + 5-Phospho-alpha-D-ribose 1-diphosphate + quinolinate(2-) -> CO2 + Nicotinate D-ribonucleotide + Diphosphate  (cytosol)
   Genes: Aeromonas_bestiarum_S11_bc11__testmultiplegenomes.RAST.CDS.864

5. Nicotinate-Nucleotide Adenylyltransferase, EC 2.7.7.1, 2.7.7.18
   ATP + H+ + Nicotinate D-ribonucleotide -> Deamino-NAD+ + Diphosphate  (cytosol)
   Genes: Aeromonas_bestiarum_S11_bc11__testmultiplegenomes.RAST.CDS.1451

6. NAD synthase (nh3), EC 6.3.1.5, 6.3.5.1
   ATP + Deamino-NAD+ + Ammonium -> AMP + H+ + NAD+ + Diphosphate  (cytosol)
   Genes: Aeromonas_bestiarum_S11_bc11__testmultiplegenomes.RAST.CDS.1060

7. Nicotinate-nucleotide dimethylbenzimidazole phosphoribosyltransferase, EC 2.4.2.21
   5,6-Dimethylbenzimidazole + Nicotinate D-ribonucleotide -> N1-(5-Phospho-alpha-D-ribosyl)-5,6-dimethylbenzimidazole + H+ + Nicotinate  (cytosol)

8. nicotinic acid mononucleotide pyrophosphorylase, EC 6.3.4.21
   ATP + H2O + Nicotinate + 5-Phospho-alpha-D-ribose 1-diphosphate -> ADP + Nicotinate D-ribonucleotide + phosphate + Diphosphate  (cytosol)
   Genes: Aeromonas_bestiarum_S11_bc11__testmultiplegenomes.RAST.CDS.516

9. Nicotinate D-Ribonucleotide Phosphohydrolase, EC 3.1.3.-, 3.1.3.5
   H2O + Nicotinate D-ribonucleotide -> Nicotinate D-ribonucleoside + phosphate  (cytosol)
   Genes: Aeromonas_bestiarum_S11_bc11__testmultiplegenomes.RAST.CDS.1192 or (Aeromonas_bestiarum_S11_bc11__testmultiplegenomes.RAST.CDS.3863 or Aeromonas_bestiarum_S11_bc11__testmultiplegenomes.RAST.CDS.1543 or Aeromonas_bestiarum_S11_bc11__testmultiplegenomes.RAST.CDS.2806) or (Aeromonas_bestiarum_S11_bc11__testmultiplegenomes.RAST.CDS.345 or Aeromonas_bestiarum_S11_bc11__testmultiplegenomes.RAST.CDS.1895 or Aeromonas_bestiarum_S11_bc11__testmultiplegenomes.RAST.CDS.1192)

10. nucleotide phosphatase, EC 2.4.2.1
   H+ + Nicotinate + alpha-D-Ribose 1-phosphate <-> Nicotinate D-ribonucleoside + phosphate  (cytosol)
   Genes: Aeromonas_bestiarum_S11_bc11__testmultiplegenomes.RAST.CDS.4210 or Aeromonas_bestiarum_S11_bc11__testmultiplegenomes.RAST.CDS.1701

11. Nicotinamide-D-Ribonucleotide Amidohydrolase
   H2O + NMN <-> Ammonium + Nicotinate D-ribonucleotide  (cytosol)
   Genes: Aeromonas_bestiarum_S11_bc11__testmultiplegenomes.RAST.CDS.4236

12. NAPRTase, EC 2.4.2.11
   H+ + Nicotinate + 5-Phospho-alpha-D-ribose 1-diphosphate -> Nicotinate D-ribonucleotide + Diphosphate  (cytosol)
   Genes: Aeromonas_bestiarum_S11_bc11__testmultiplegenomes.RAST.CDS.516

13. L-aspartate oxidase, EC 1.4.3.16
   L-aspartate + O2 -> Hydrogen peroxide + H+ + Iminoaspartate  (cytosol)
   Genes: Aeromonas_bestiarum_S11_bc11__testmultiplegenomes.RAST.CDS.1159

14. NAD diphosphatase, EC 3.6.1.22, 3.6.1.9
   H2O + NAD+ -> AMP + 2 H+ + NMN  (cytosol)
   Genes: Aeromonas_bestiarum_S11_bc11__testmultiplegenomes.RAST.CDS.1142

15. nicotinamide-nucleotide adenylyltransferase, EC 2.7.7.1, 2.7.7.18
   ATP + H+ + NMN -> NAD+ + Diphosphate  (cytosol)
   Genes: Aeromonas_bestiarum_S11_bc11__testmultiplegenomes.RAST.CDS.1451

16. NAD Kinase, EC 2.7.1.23
   ATP + NAD+ -> ADP + H+ + NADP+  (cytosol)
   Genes: Aeromonas_bestiarum_S11_bc11__testmultiplegenomes.RAST.CDS.1737

17. NAD kinase (dTTP), EC 2.7.1.23
   dTTP + NAD+ -> dTDP + H+ + NADP+  (cytosol)
   Genes: Aeromonas_bestiarum_S11_bc11__testmultiplegenomes.RAST.CDS.1737

18. Purine-Nucleoside Phosphorylase, EC 2.4.2, 2.4.2.1
   phosphate + N-Ribosylnicotinamide <-> H+ + Nicotinamide + alpha-D-Ribose 1-phosphate  (cytosol)
   Genes: (Aeromonas_bestiarum_S11_bc11__testmultiplegenomes.RAST.CDS.4210 or Aeromonas_bestiarum_S11_bc11__testmultiplegenomes.RAST.CDS.1701) or Aeromonas_bestiarum_S11_bc11__testmultiplegenomes.RAST.CDS.1538

19. nicotinamidase, EC 3.5.1.19
   H2O + Nicotinamide -> Nicotinate + Ammonium  (cytosol)
   Genes: Aeromonas_bestiarum_S11_bc11__testmultiplegenomes.RAST.CDS.517

20. NAD(P) transhydrogenase (B-specific)
   NAD+ + NADPH <-> NADH + NADP+  (cytosol)
   Genes: Aeromonas_bestiarum_S11_bc11__testmultiplegenomes.RAST.CDS.616 or Aeromonas_bestiarum_S11_bc11__testmultiplegenomes.RAST.CDS.616 or Aeromonas_bestiarum_S11_bc11__testmultiplegenomes.RAST.CDS.617

21. NAD(P) transhydrogenase, EC 1.6.1.1
   2 H+ [extracellular space] + NADH [cytosol] + NADP+ [cytosol] -> 2 H+ [cytosol] + NAD+ [cytosol] + NADPH [cytosol]
   Genes: Aeromonas_bestiarum_S11_bc11__testmultiplegenomes.RAST.CDS.616 or Aeromonas_bestiarum_S11_bc11__testmultiplegenomes.RAST.CDS.617 or Aeromonas_bestiarum_S11_bc11__testmultiplegenomes.RAST.CDS.616

Genes: Aeromonas_bestiarum_S11_bc11__testmultiplegenomes.RAST.CDS.1159, Aeromonas_bestiarum_S11_bc11__testmultiplegenomes.RAST.CDS.1142, Aeromonas_bestiarum_S11_bc11__testmultiplegenomes.RAST.CDS.1737, Aeromonas_bestiarum_S11_bc11__testmultiplegenomes.RAST.CDS.1060, Aeromonas_bestiarum_S11_bc11__testmultiplegenomes.RAST.CDS.516, Aeromonas_bestiarum_S11_bc11__testmultiplegenomes.RAST.CDS.1451, Aeromonas_bestiarum_S11_bc11__testmultiplegenomes.RAST.CDS.517, Aeromonas_bestiarum_S11_bc11__testmultiplegenomes.RAST.CDS.864, Aeromonas_bestiarum_S11_bc11__testmultiplegenomes.RAST.CDS.4210, Aeromonas_bestiarum_S11_bc11__testmultiplegenomes.RAST.CDS.1701, Aeromonas_bestiarum_S11_bc11__testmultiplegenomes.RAST.CDS.1192, Aeromonas_bestiarum_S11_bc11__testmultiplegenomes.RAST.CDS.3863, Aeromonas_bestiarum_S11_bc11__testmultiplegenomes.RAST.CDS.1543, Aeromonas_bestiarum_S11_bc11__testmultiplegenomes.RAST.CDS.2806, Aeromonas_bestiarum_S11_bc11__testmultiplegenomes.RAST.CDS.345, Aeromonas_bestiarum_S11_bc11__testmultiplegenomes.RAST.CDS.1895, Aeromonas_bestiarum_S11_bc11__testmultiplegenomes.RAST.CDS.1538, Aeromonas_bestiarum_S11_bc11__testmultiplegenomes.RAST.CDS.4153, Aeromonas_bestiarum_S11_bc11__testmultiplegenomes.RAST.CDS.616, Aeromonas_bestiarum_S11_bc11__testmultiplegenomes.RAST.CDS.617, Aeromonas_bestiarum_S11_bc11__testmultiplegenomes.RAST.CDS.4236

Subsystem: NAD metabolism